Spermidine biosynthesis in Tahibacter aquaticus

Class: Amine and polyamine biosynthesis. Proteins placed by automatic annotation (unreviewed entries).

Sub-pathway: spermidine from putrescine
Step 1 of 1: spermidine synthase (EC 2.5.1.16). Genes: speE (DFR29_102256, A0A4V3DN91)
  S-adenosyl 3-(methylsulfanyl)propylamine + putrescine = S-methyl-5'-thioadenosine + spermidine + H(+) [RHEA:12721]
